Pentose phosphate pathway in Succinivibrio dextrinosolvens ASCUSBF53

Genome GCF_016747875.1 (Gammaproteobacteria); 4 of 8 orthologous groups present.

- Rpe, Ribulose-5-phosphate 3-epimerase (COG0036; EC 5.1.3.1): JKJ12_RS10495 (WP_031490981.1, 223 aa)
  D-ribulose 5-phosphate = D-xylulose 5-phosphate
- RpiA, Ribose 5-phosphate isomerase A (COG0120; EC 5.3.1.6): JKJ12_RS08595 (WP_202108004.1, 220 aa)
  aldehydo-D-ribose 5-phosphate = D-ribulose 5-phosphate
- TktA, Transketolase (COG0021; EC 2.2.1.1): JKJ12_RS08340 (WP_202107970.1, 666 aa)
  D-sedoheptulose 7-phosphate + D-glyceraldehyde 3-phosphate = aldehydo-D-ribose 5-phosphate + D-xylulose 5-phosphate
- TalB, Transaldolase (COG0176; EC 2.2.1.2): JKJ12_RS08345 (WP_031491420.1, 216 aa)
  D-sedoheptulose 7-phosphate + D-glyceraldehyde 3-phosphate = D-erythrose 4-phosphate + beta-D-fructose 6-phosphate
Not found in this genome: Zwf (COG0364), Pgl (COG0363), Gnd (COG0362), RpiB (COG0698)
